Organism: Candidatus Sungbacteria bacterium, genome GCA_016432465.1 (Other_Bacteria); 1 of 11 orthologous groups of one pathway present.

- HIS2, Histidinol phosphatase, PHP family (COG1387; EC 3.1.3.15): HYW89_02900 (QQG44933.1, 596 aa)
Not found in this genome: PrsA (COG0462), HisG (COG0040), HisI2 (COG0140), HisI1 (COG0139), HisA (COG0106), HisF (COG0107), HisH (COG0118), HisB2 (COG0131), HisB1/GmhB (COG0241), HisD (COG0141)

Pathway or system: Histidine biosynthesis.
